A KEGG organism pathway
Organism: Rhizoctonia solani (Eukaryotes > Fungi > Basidiomycetes > Agaricomycetes)
Derived from the reference map by orthology, which does not show that the pathway is active here.
Only part of this genome's gene assignments is listed here.

[Reaction sequence 1 (genes listed for only part of it)]
1. L-Aspartate => Iminoaspartate. Reaction R00481 or R07410 or R07407.
2. Iminoaspartate => Quinolinate. Reaction R04292.
3. Quinolinate => Nicotinate D-ribonucleotide. Nicotinate D-ribonucleotide + Diphosphate + CO2 <=> Quinolinate + 5-Phospho-alpha-D-ribose 1-diphosphate (R03348, EC 2.4.2.19). Catalysed by nicotinate-nucleotide pyrophosphorylase (carboxylating): RhiXN_00102.
4. Nicotinate D-ribonucleotide <=> Deamino-NAD+. ATP + Nicotinate D-ribonucleotide <=> Diphosphate + Deamino-NAD+ (R03005, EC 2.7.7.1, 2.7.7.18). Catalysed by nicotinamide mononucleotide adenylyltransferase: RhiXN_06453; nicotinamide-nucleotide adenylyltransferase: RhiXN_02635.
5. Deamino-NAD+ => NAD+. ATP + Deamino-NAD+ + L-Glutamine + H2O <=> AMP + Diphosphate + NAD+ + L-Glutamate (R00257, EC 6.3.5.1). Catalysed by NAD+ synthase (glutamine-hydrolysing): RhiXN_05179.

[Further reactions]
- Succinate semialdehyde => Succinate. Succinate semialdehyde + NAD+ + H2O <=> Succinate + NADH + H+ (R00713, EC 1.2.1.16). Catalysed by succinate-semialdehyde dehydrogenase / glutarate-semialdehyde dehydrogenase: RhiXN_04169.
- Succinate semialdehyde => Succinate. Succinate semialdehyde + NADP+ + H2O <=> Succinate + NADPH + H+ (R00714, EC 1.2.1.16, 1.2.1.79). Catalysed by succinate-semialdehyde dehydrogenase / glutarate-semialdehyde dehydrogenase: RhiXN_04169.
- Nicotinate D-ribonucleotide <=> Nicotinate. Nicotinate D-ribonucleotide + Diphosphate + ADP + Orthophosphate <=> Nicotinate + 5-Phospho-alpha-D-ribose 1-diphosphate + ATP + H2O + H+ (R01724, EC 6.3.4.21). Catalysed by nicotinate phosphoribosyltransferase: RhiXN_03195.
- Nicotinate D-ribonucleotide => Nicotinate D-ribonucleoside. Nicotinate D-ribonucleotide + H2O <=> Nicotinate D-ribonucleoside + Orthophosphate (R03346, EC 3.1.3.5). Catalysed by 5'-nucleotidase: RhiXN_02868.
- Nicotinate D-ribonucleoside <=> Nicotinate. Nicotinate D-ribonucleoside + Orthophosphate <=> Nicotinate + alpha-D-Ribose 1-phosphate + H+ (R02295, EC 2.4.2.1). Catalysed by purine-nucleoside phosphorylase: RhiXN_06661.
- Nicotinate D-ribonucleoside => Nicotinate D-ribonucleotide. Nicotinate D-ribonucleotide + ADP <=> Nicotinate D-ribonucleoside + ATP (R03347, EC 2.7.1.173). Catalysed by nicotinamide/nicotinate riboside kinase: RhiXN_06503.
- Deamino-NAD+ => Nicotinate D-ribonucleotide. Deamino-NAD+ + H2O <=> AMP + Nicotinate D-ribonucleotide (R03004, EC 3.6.1.22). Catalysed by NAD+ diphosphatase: RhiXN_00742.
- Nicotinamide => Nicotinate. Nicotinamide + H2O <=> Nicotinate + Ammonia (R01268, EC 3.5.1.19). Catalysed by nicotinamidase: RhiXN_04254.
- NAD+ => Nicotinamide D-ribonucleotide. NAD+ + H2O <=> AMP + Nicotinamide D-ribonucleotide (R00103, EC 3.6.1.22). Catalysed by NAD+ diphosphatase: RhiXN_00742.
- Nicotinamide D-ribonucleotide <=> NAD+. ATP + Nicotinamide D-ribonucleotide <=> Diphosphate + NAD+ (R00137, EC 2.7.7.1, 2.7.7.18). Catalysed by nicotinamide mononucleotide adenylyltransferase: RhiXN_06453; nicotinamide-nucleotide adenylyltransferase: RhiXN_02635.
- NAD+ => NADP+. ATP + NAD+ <=> ADP + NADP+ (R00104, EC 2.7.1.23). Catalysed by NAD+ kinase: RhiXN_07042, RhiXN_10492.
- NAD+ => Nicotinamide. NAD+ + Histone N6-acetyl-L-lysine + H2O <=> Nicotinamide + Histone-L-lysine + O-Acetyl-ADP-ribose + H+ (R10633, EC 2.3.1.286). Catalysed by NAD-dependent protein deacetylase SIR2: RhiXN_08689; NAD-dependent protein deacetylase/lipoamidase sirtuin 4: RhiXN_04681; NAD-dependent protein deacetylase sirtuin 5: RhiXN_02091.
- NAD+ => Nicotinamide. NAD+ + Protein N6-acetyl-L-lysine + H2O <=> Nicotinamide + Protein lysine + O-Acetyl-ADP-ribose + H+ (R10634, EC 2.3.1.286). Catalysed by NAD-dependent protein deacetylase SIR2: RhiXN_08689; NAD-dependent protein deacetylase/lipoamidase sirtuin 4: RhiXN_04681; NAD-dependent protein deacetylase sirtuin 5: RhiXN_02091.
- NAD+ <=> NADP+. NADPH + NAD+ + H+ <=> NADP+ + NADH + H+ (R13176, EC 7.1.1.1). Catalysed by proton-translocating NAD(P)+ transhydrogenase: RhiXN_11551.
- Nicotinamide D-ribonucleotide => Nicotinamide-beta-riboside. Nicotinamide D-ribonucleotide + H2O <=> Nicotinamide-beta-riboside + Orthophosphate (R02323, EC 3.1.3.5). Catalysed by 5'-nucleotidase: RhiXN_02868.
- Nicotinamide-beta-riboside <=> Nicotinamide. Nicotinamide-beta-riboside + Orthophosphate <=> Nicotinamide + alpha-D-Ribose 1-phosphate (R02294, EC 2.4.2.1). Catalysed by purine-nucleoside phosphorylase: RhiXN_06661.
- Nicotinamide-beta-riboside => Nicotinamide D-ribonucleotide. ATP + Nicotinamide-beta-riboside <=> ADP + Nicotinamide D-ribonucleotide (R02324, EC 2.7.1.22). Catalysed by nicotinamide/nicotinate riboside kinase: RhiXN_06503.

This pathway is Nicotinate and nicotinamide metabolism - Rhizoctonia solani.
KEGG pathway rsx00760
Class: Metabolism > Metabolism of cofactors and vitamins
